A KEGG organism pathway
Organism: Candidatus Nitrosotenuis chungbukensis (Prokaryotes > Archaea > Nitrososphaerota > Nitrosotenuis)
Derived from the reference map by orthology, which does not show that the pathway is active here.

[Reactions]
L-Tyrosine <=> 3-(4-Hydroxyphenyl)pyruvate. L-Tyrosine + 2-Oxoglutarate <=> 3-(4-Hydroxyphenyl)pyruvate + L-Glutamate (R00734, EC 2.6.1.9). Catalysed by histidinol-phosphate aminotransferase: hisC (QVH35_05065).
3,4-Dihydroxyphenylethyleneglycol <=> 3,4-Dihydroxymandelaldehyde. 3,4-Dihydroxyphenylethyleneglycol + NAD+ <=> 3,4-Dihydroxymandelaldehyde + NADH + H+ (R04880, EC 1.1.1.1). Catalysed by alcohol dehydrogenase, propanol-preferring: QVH35_06645, QVH35_11030.

Name of this pathway: Tyrosine metabolism - Candidatus Nitrosotenuis chungbukensis
KEGG pathway nck00350
Class: Metabolism > Amino acid metabolism
